One subsystem of Gut microbiome atlas model msp_1076, a genome-scale metabolic model of unclassified Bilophila (metagenomic species pangenome msp_1076): 3 reactions.
The model file names no subsystems; reactions are grouped by the subsystem or pathway that their identifiers have in BiGG, VMH, KEGG or MetaCyc, so a group may be only a fragment of its pathway.

- L-Histidine <-> NH3 + Urocanate in the cytosol. L-Histidine ammonia-lyase (EC 4.3.1.3), no gene assigned.
- H2O + L-histidinol-phosphate -> Phosphate + H+ + L-Histidinol in the cytosol. L-Histidinol-phosphate phosphohydrolase (EC 3.1.3.15), no gene assigned.
- 2-Oxoglutarate + L-histidinol-phosphate <-> L-Glutamate + imidazole acetol-phosphate in the cytosol. 5-Amino-2-oxopentanoate:2-oxoglutarate aminotransferase (EC 2.6.1.9), no gene assigned.

Subsystem: Histidine metabolism